L-homocysteine biosynthesis in Ancylostoma caninum

Class: Amino-acid biosynthesis. Proteins placed by automatic annotation (unreviewed entries).

Sub-pathway: L-homocysteine from S-adenosyl-L-homocysteine
Step 1 of 1: adenosylhomocysteinase (EC 3.13.2.1). Genes: ANCCAN_28882 (A0A368F014), ANCCAN_25404 (A0A368FB60)
  S-adenosyl-L-homocysteine + H2O = L-homocysteine + adenosine [RHEA:21708]
